A KEGG organism pathway
Organism: Oscillibacter valericigenes (Prokaryotes > Bacteria > Clostridia > Oscillibacter)
Derived from the reference map by orthology, which does not show that the pathway is active here.

Genes
dnaQ (OBV_10410): putative DNA polymerase III epsilon subunit [K02342; EC 2.7.7.7]
OBV_31830: hypothetical protein [K02342; EC 2.7.7.7]
dnaE (OBV_20860): DNA polymerase III alpha subunit [K02337; EC 2.7.7.7]
polC (OBV_19450): PolC-type DNA polymerase I [K03763; EC 2.7.7.7]
dnaX (OBV_06910): DNA polymerase III gamma/tau subunit [K02343; EC 2.7.7.7]
holB (OBV_45330): putative DNA polymerase III subunit delta' [K02341; EC 2.7.7.7]
holA (OBV_24470): DNA polymerase III delta subunit [K02340; EC 2.7.7.7]
dnaN (OBV_00020): DNA polymerase III beta subunit [K02338; EC 2.7.7.7]
dnaN (OBV_25340): DNA polymerase III beta subunit [K02338; EC 2.7.7.7]
dnaB (OBV_27440): replicative DNA helicase [K02314; EC 5.6.2.3]
dnaB (OBV_36960): replicative DNA helicase [K02314; EC 5.6.2.3]
dnaG (OBV_17910): DNA primase [K02316; EC 2.7.7.101]
ssb (OBV_12860): single-stranded DNA-binding protein [K03111]
ssb (OBV_19910): single-stranded DNA-binding protein [K03111]
ssb (OBV_28400): putative single-stranded DNA-binding protein [K03111]
rnhA (OBV_00080): ribonuclease H [K03469; EC 3.1.26.4]
rnhB (OBV_19270): ribonuclease HII [K03470; EC 3.1.26.4]
polA (OBV_28450): DNA polymerase I [K02335; EC 2.7.7.7]
ligA (OBV_21910): DNA ligase [K01972; EC 6.5.1.2]

Name of this pathway: DNA replication - Oscillibacter valericigenes
KEGG pathway ova03030
Class: Genetic Information Processing > Replication and repair
